Pentose phosphate pathway in Microbacterium ketosireducens DSM 12510
Subsystem of EMBL GEMs Microbacterium ketosireducens DSM 12510, a genome-scale metabolic model of Microbacterium ketosireducens DSM 12510. It holds 9 reactions and 10 genes.
The model file names no subsystems; reactions are grouped by the subsystem or pathway that their identifiers have in BiGG, VMH, KEGG or MetaCyc, so a group may be only a fragment of its pathway.

- 2-Dehydro-3-deoxy-D-gluconate 6-phosphate → Glyceraldehyde 3-phosphate + Pyruvate in the cytosol. 2-dehydro-3-deoxy-phosphogluconate aldolase (EC 4.1.2.55), encoded by WP_045274507.1 or WP_045275696.1.
- Glyceraldehyde 3-phosphate + Sedoheptulose 7-phosphate ⇌ D-Erythrose 4-phosphate + D-Fructose 6-phosphate in the cytosol. Transaldolase (EC 2.2.1.2), encoded by WP_045276992.1.
- D-Erythrose 4-phosphate + D-Xylulose 5-phosphate ⇌ D-Fructose 6-phosphate + Glyceraldehyde 3-phosphate in the cytosol. Transketolase (EC 2.2.1.1), encoded by WP_045276991.1.
- Alpha-D-Ribose 5-phosphate + D-Xylulose 5-phosphate ⇌ Glyceraldehyde 3-phosphate + Sedoheptulose 7-phosphate in the cytosol. Transketolase (EC 2.2.1.1), encoded by WP_045276991.1.
- D-Glucose 6-phosphate + NADP+ ⇌ 6-phospho-D-glucono-1,5-lactone + H+ + NADPH in the cytosol. Glucose 6-phosphate dehydrogenase (EC 1.1.1.49), encoded by WP_045276994.1.
- 6-phospho-D-glucono-1,5-lactone + H2O → 6-Phospho-D-gluconate + H+ in the cytosol. 6-phosphogluconolactonase (EC 3.1.1.31), encoded by WP_045276661.1 or WP_045276996.1.
- 6-Phospho-D-gluconate + NADP+ → CO2 + NADPH + D-Ribulose 5-phosphate in the cytosol. Phosphogluconate dehydrogenase (EC 1.1.1.44), encoded by WP_045275695.1.
- D-Ribulose 5-phosphate ⇌ D-Xylulose 5-phosphate in the cytosol. Ribulose 5-phosphate 3-epimerase (EC 5.1.3.1), encoded by WP_045276893.1.
- Alpha-D-Ribose 5-phosphate ⇌ D-Ribulose 5-phosphate in the cytosol. Ribose-5-phosphate isomerase (EC 5.3.1.6), encoded by WP_045274051.1.